ternatin C5 biosynthesis

Organism: Salvia miltiorrhiza Bunge
Source: RedsageCyc enzyme list, placed on PMN pathways by enzyme name (computationally predicted pathway/genome database)

Reaction steps:
1. delphinidin-3-O-β-D-glucoside + malonyl-CoA => delphinidin 3-O-(6''-O-malonyl)-β-glucoside + coenzyme A (EC 2.3.1.171; RXN-8206)
   enzyme: delphinidin 3-O-glucoside 6\"-O-malonyltransferase, encoded by SMIL_00018476, SMIL_00009783, SMIL_00018467, SMIL_00016212
2. UDP-α-D-glucose + delphinidin 3-O-(6''-O-malonyl)-β-glucoside => delphinidin-3-O-(6''-O-malonyl)-β-glucoside-3'-O-β-glucoside + UDP + H+ (EC 2.4.1.249; RXN-8208)
   no enzyme is linked to this step in the database
3. UDP-α-D-glucose + delphinidin-3-O-(6''-O-malonyl)-β-glucoside-3'-O-β-glucoside => ternatin C5 + UDP + H+ (EC 2.4.1.249; RXN-8209)
   no enzyme is linked to this step in the database

Genes (4): SMIL_00018476, SMIL_00009783, SMIL_00018467, SMIL_00016212

Identifier: PWY-5295
Pathway class: Anthocyanin Biosynthesis
Linked pathways: delphinidin-3-O-β-D-glucoside -> anthocyanin biosynthesis (delphinidin 3-O-glucoside)
Expected taxonomic range: Magnoliopsida
Expected taxonomic range: Magnoliopsida
References: PMID 8991946, 12482461, 9834153, 14568080, 8588867, 16887235, 12481098, 12857844

Summary (from the reference record of this pathway):
General background: Ternatins are a group of 15 polyacetylated delphinidin glucosides that confer blue color to the petals of butterfly pea (Clitoria ternatea). The general structure of ternatins consists of malonylated delphinidin 3,3',5'-triglucosides having 3',5'-side chains with alternating D-glucose and p-coumaric acid units of varying lengths [PMID 8991946] [PMID 12482461]. Ternatins are categorized into three major groups, the A, B and D series that are characterized by either two D-glucose attached to the 3' and 5' position of the B-ring (A-series), a D-glucose and an acylated (p-coumaric acid) glucose chain (B-series) or two acylated glucose units (D-series) affixed to this position [PMID 9834153]. The variation of flower color depends on the chemical composition of the involved anthocyanins. Blue flower color changes to red-purple flowers in the Labiatae (compare shisonin biosynthesis, salvianin biosynthesis) when the backbone structure (peonidin to pelargonidin) and the length of acylated glucoside chains change. Similar to this blue flower color of butterfly-pea changes to other hues, such as mauve and white because of the lack of ternatins that contain acylated glucose units and an overall decreased content of anthocyanins [PMID 14568080]. There is some confusion in the literature with regard to the general compound name since ternatin is also commonly used to refer to a flavone (ternatin) that has been isolated from Egletes viscosa of the sunflower family [PMID 8588867] in contrast to the same named anthocyanidin compound (this pathway) isolated from species of the bean family. Ternatins are usually very stable in aqueous solutions. Because of this stability the flower pigment is traditionally utilized in Southeast Asia as food colorant [PMID 9834153] [PMID 8991946]. About the pathway: The simplest ternatin is ternatin C5 (this pathway) that is the starting point for the formation of the most complex ternatin, i.e. ternatin A1 and its intermediates. Ternatin A1 is formed through a series of acylation (four steps) and glucosylation (four steps) starting with the acylation with p-coumaric acid of ternatin C5 [PMID 9834153]. However, the actual sequence and corresponding enzymes of this pathway remain to be characterized. It has been proposed that the biosynthesis of ternatin C5 may occur by acylation with malonic acid of preternatin C5. Preternatins are triglucosylated delphinidins bearing no alphatic or aromatic acyl groups [PMID 9834153]. However, it could be shown that the malonation of delphinidin 3-O-glucoside catalyzed by the anthocyanidin 3-O-glucoside-6''-O-malonyltransferase (3MAT) precedes the 3' and 5'-O-glucosylation of the B-ring [PMID 16887235]. Other 3MAT's isolated from species of the Compositae [PMID 12481098] have been shown to have high affinities for delphinidin 3-O-glucoside although their malonylated products are not found in this species. The characteristic glucosylation pattern of ternatins, the 3,3',5'-triglucosylated delphinidin is formed by the catalytic activity of 3' and 5'-position specific glucosyltransferases thought to be involved in the early biosynthetic pathway of ternatins following the 6''-O-malonysation of the delphinidin 3-O-glucoside. A 3'-O-specific glucosyltransferase has also been isolated from Gentiana [PMID 12857844] involved in the formation of gentiodelphin that differs from ternatin e.g. by attached caffeic acid units instead of p-coumaric acid units.
